Pdigitatum (Penicillium-GEMs): L-alanine degradation II (to D-lactate)
Organism: Penicillium digitatum
3 reactions and 3 genes.
The model file names no subsystems; reactions are grouped by the subsystem or pathway that their identifiers have in BiGG, VMH, KEGG or MetaCyc, so a group may be only a fragment of its pathway.

- NAD+ + L-glutamate + H2O ⇌ 2-oxoglutarate + H+ + NADH + ammonium in the CCO-CYTOSOL. no name ENZRXN-13519, encoded by 8349.
- L-alanine + 2-oxoglutarate ⇌ L-glutamate + pyruvate in the CCO-CYTOSOL. no name ENZRXN-13592, encoded by 8643.
- H+ + pyruvate + NADH → NAD+ + (R)-lactate in the CCO-CYTOSOL. no name ENZRXN-261, encoded by 7321.